# Phytohormone action > auxin > biosynthesis > indole-3-acetamide (IAM) pathway > indole-3-acetamide hydrolase

Organism: Beta vulgaris
Source: MapMan bin assignment (PLAZA 5.0)

Genes assigned to this bin (1):
- EL10Ac4g09339

Identifier: 11.2.1.2.1
Parent bin: Phytohormone action > auxin > biosynthesis > indole-3-acetamide (IAM) pathway
